Rheumatoid arthritis - Neogale vison (American mink)
KEGG pathway nvs05323
Organism: Neogale vison (American mink) (Eukaryotes > Animals > Mammals > Carnivora)
Derived from the reference map by orthology, which does not show that the pathway is active here.
Class: Human Diseases > Immune disease

## Interactions and regulation (reference wiring, genes placed by orthology)
CD80/CD86 activates CD28 and CTLA4.
VEGFA activates FLT1.
ANGPT1 binds TEK.
122904655 [MHC2] group (122904655 [MHC2], 122904716 [MHC2], 122911007 [MHC2], 122911034 [MHC2], 122911086 [MHC2], 122911149 [MHC2], 122911160 [MHC2], 122911197 [MHC2], 122911212 [MHC2], 122911237 [MHC2], 122911244 [MHC2], 122911252 [MHC2], 122911259 [MHC2]) activates 122894561 [TRAV].
ITGB2/122895632 [ITGAL]/122895665 [ITGAL] binds ICAM1.
TLR2/TLR4 indirectly activates JUN/FOS.
TNFSF11 activates TNFRSF11A.

## Genes
122916755: procathepsin L-like [K01365; EC 3.4.22.15]
122917617: procathepsin L [K01365; EC 3.4.22.15]
122917636: procathepsin L-like [K01365; EC 3.4.22.15]
122917637: procathepsin L-like [K01365; EC 3.4.22.15]
122917638: procathepsin L-like [K01365; EC 3.4.22.15]
CTSK (122900432): cathepsin K [K01371; EC 3.4.22.38]
MMP1 (122912251): interstitial collagenase [K01388; EC 3.4.24.7]
122913961: interstitial collagenase-like [K01388; EC 3.4.24.7]
122913960: stromelysin-1 [K01394; EC 3.4.24.17]
ATP6V1H (122904599): V-type proton ATPase subunit H isoform X1 [K02144]
ATP6V1A (122908514): V-type proton ATPase catalytic subunit A isoform X1 [K02145; EC 7.1.2.2]
ATP6V0D2 (122904469): V-type proton ATPase subunit d 2 [K02146]
ATP6V0D1 (122911344): V-type proton ATPase subunit d 1 [K02146]
ATP6V1B2 (122889801): V-type proton ATPase subunit B, brain isoform [K02147]
ATP6V1B1 (122914969): V-type proton ATPase subunit B, kidney isoform [K02147]
ATP6V1C1 (122904383): V-type proton ATPase subunit C 1 [K02148]
ATP6V1C2 (122915312): V-type proton ATPase subunit C 2 isoform X1 [K02148]
ATP6V1D (122893968): V-type proton ATPase subunit D [K02149]
ATP6V1E1 (122892368): V-type proton ATPase subunit E 1 [K02150]
ATP6V1E2 (122915667): V-type proton ATPase subunit E 2 [K02150]
ATP6V1F (122905049): V-type proton ATPase subunit F [K02151]
122910634: V-type H+-transporting ATPase subunit G [K02152]
ATP6V1G2 (122911818): V-type proton ATPase subunit G 2 [K02152]
ATP6V1G1 (122917319): V-type proton ATPase subunit G 1 [K02152]
ATP6V1G3 (122918172): V-type proton ATPase subunit G 3 [K02152]
ATP6V0E1 (122892720): V-type proton ATPase subunit e 1 [K02153]
122900776: V-type H+-transporting ATPase subunit e [K02153]
122903946: V-type H+-transporting ATPase subunit e [K02153]
ATP6V0E2 (122905196): V-type proton ATPase subunit e 2 [K02153]
ATP6V0A2 (122903080): V-type proton ATPase 116 kDa subunit a2 [K02154]
ATP6V0A4 (122905114): V-type proton ATPase 116 kDa subunit a [K02154]
ATP6V0A1 (122906193): V-type proton ATPase 116 kDa subunit a1 isoform X1 [K02154]
122906194: V-type H+-transporting ATPase subunit a [K02154]
TCIRG1 (122913200): V-type proton ATPase 116 kDa subunit a3 [K02154]
ATP6V0C (122895567): V-type proton ATPase 16 kDa proteolipid subunit [K02155]
TNF (122899945): tumor necrosis factor isoform X1 [K03156]
LTB (122911771): lymphotoxin-beta [K03157]
ATP6V0B (122899872): V-type proton ATPase 21 kDa proteolipid subunit [K03661]
ATP6AP1 (122897079): V-type proton ATPase subunit S1 [K03662]
FOS (122893478): proto-oncogene c-Fos [K04379]
IL1A (122915761): interleukin-1 alpha [K04383]
JUN (122900023): transcription factor AP-1 [K04448]
IL1B (122915760): interleukin-1 beta [K04519]
IFNG (122891375): interferon gamma [K04687]
FLT1 (122906988): vascular endothelial growth factor receptor 1 isoform X1 [K05096; EC 2.7.10.1]
TEK (122917546): angiopoietin-1 receptor isoform X1 [K05121; EC 2.7.10.1]
TNFRSF11A (122903559): tumor necrosis factor receptor superfamily member 11A [K05147]
PTH (122914269): parathyroid hormone [K05261]
IL6 (122904064): interleukin-6 [K05405]
122907685: regakine-1-like [K05408]
CD80 (122908533): T-lymphocyte activation antigen CD80 [K05412]
CD86 (122908886): T-lymphocyte activation antigen CD86 isoform X1 [K05413]
IL11 (122913935): interleukin 11 [K05417]
IL23A (122892295): interleukin-23 subunit alpha isoform X1 [K05426]
CSF2 (122901675): granulocyte-macrophage colony-stimulating factor [K05427]
IL15 (122919151): interleukin 15 [K05433]
VEGFA (122901177): vascular endothelial growth factor A [K05448]
CSF1 (122900302): macrophage colony-stimulating factor 1 isoform X1 [K05453]
ANGPT1 (122904371): angiopoietin-1 isoform X1 [K05465]
TNFSF11 (122907860): tumor necrosis factor ligand superfamily member 11 [K05473]
TNFSF13 (122906710): tumor necrosis factor ligand superfamily member 13 [K05475]
TNFSF13B (122907899): tumor necrosis factor ligand superfamily member 13B [K05476]
122893710: LOW QUALITY PROTEIN: interleukin-18-like [K05482]
IL18 (122912284): interleukin-18 [K05482]
IL17A (122899698): interleukin-17A [K05489]
122919245: C-X-C motif chemokine 1/2/3 [K05505]
122919267: C-X-C motif chemokine 1/2/3 [K05505]
122919268: C-X-C motif chemokine 1/2/3 [K05505]
CXCL6 (122889252): C-X-C motif chemokine 5/6 [K05506]
122895632: integrin alpha-L-like isoform X1 [K05718]
122895665: integrin alpha-L-like isoform X1 [K05718]
ITGB2 (122908229): integrin beta-2 [K06464]
CD28 (122901713): T-cell-specific surface glycoprotein CD28 [K06470]
ICAM1 (122909740): intercellular adhesion molecule 1 [K06490]
CTLA4 (122901714): cytotoxic T-lymphocyte-associated protein 4 [K06538]
122904655: MHC class II antigen [K06752]
122904716: MHC class II antigen [K06752]
122911007: MHC class II antigen [K06752]
122911034: MHC class II antigen [K06752]
122911086: MHC class II antigen [K06752]
122911149: MHC class II antigen [K06752]
122911160: MHC class II antigen [K06752]
122911197: MHC class II antigen [K06752]
122911212: MHC class II antigen [K06752]
122911237: MHC class II antigen [K06752]
122911244: MHC class II antigen [K06752]
122911252: MHC class II antigen [K06752]
122911259: MHC class II antigen [K06752]
CXCL8 (122919291): interleukin-8 [K10030]
CXCL12 (122900892): stromal cell-derived factor 1 isoform X1 [K10031]
TLR2 (122889469): toll-like receptor 2 [K10159]
TLR4 (122917312): toll-like receptor 4 [K10160]
122894561: T cell receptor alpha chain V region [K10784]
CCL5 (122907678): C-C motif chemokine 5 [K12499]
TGFB1 (122912064): transforming growth factor beta-1 proprotein isoform X1 [K13375]
TGFB2 (122918428): transforming growth factor beta-2 proprotein isoform X1 [K13376]
TGFB3 (122893231): transforming growth factor beta-3 proprotein [K13377]
ACP5 (122909701): tartrate-resistant acid phosphatase type 5 [K14379; EC 3.1.3.2]
122907669: C-C motif chemokine 2 [K14624]
CCL20 (122901761): C-C motif chemokine 20 [K14625]
